Organism: Plasmopara halstedii. Proteins placed by automatic annotation (unreviewed entries).

Member: very-long-chain (3R)-3-hydroxyacyl-CoA dehydratase (EC 4.2.1.134). Genes: A0A0P1AYS4
  a very-long-chain (3R)-3-hydroxyacyl-CoA = a very-long-chain (2E)-enoyl-CoA + H2O [RHEA:45812]

Pathway: fatty acid biosynthesis (lipid metabolism) in Plasmopara halstedii.
